Organism: Allosphingosinicella flava. Proteins placed by automatic annotation (unreviewed entries).

Sub-pathway: FMN from riboflavin (ATP route)
Step 1 of 1: riboflavin kinase (EC 2.7.1.26); FAD synthase (EC 2.7.7.2). Genes: IC614_12010 (A0A7T2GJI5)
  riboflavin + ATP = FMN + ADP + H(+) [RHEA:14357]
  FMN + ATP + H(+) = FAD + diphosphate [RHEA:17237]

Pathway: FMN biosynthesis (cofactor biosynthesis) in Allosphingosinicella flava.
